A KEGG organism pathway
Organism: Methylotenera mobilis (Prokaryotes > Bacteria > Betaproteobacteria > Methylotenera)
Genes are placed on KEGG's reference pathway by orthology. The organism may not use every step.

## Genes
* Mmol_1658: DNA mismatch repair protein MutS [K03555]
* Mmol_0841: DNA mismatch repair protein MutL [K03572]
* Mmol_0414: UvrD/REP helicase [K03657; EC 5.6.2.4]
* Mmol_0703: exodeoxyribonuclease VII, large subunit [K03601; EC 3.1.11.6]
* Mmol_0606: exodeoxyribonuclease VII, small subunit [K03602; EC 3.1.11.6]
* Mmol_1611: single-stranded-DNA-specific exonuclease RecJ [K07462; EC 3.1.-.-]
* Mmol_2131: single-strand binding protein [K03111]
* Mmol_1289: DNA polymerase III, alpha subunit [K02337; EC 2.7.7.7]
* Mmol_0002: DNA polymerase III, beta subunit [K02338; EC 2.7.7.7]
* Mmol_0906: DNA polymerase III, subunits gamma and tau [K02343; EC 2.7.7.7]
* Mmol_0580: DNA polymerase III, delta subunit [K02340; EC 2.7.7.7]
* Mmol_1137: DNA polymerase III, delta prime subunit [K02341; EC 2.7.7.7]
* Mmol_1365: DNA polymerase III, epsilon subunit [K02342; EC 2.7.7.7]
* Mmol_2204: DNA polymerase III chi subunit HolC [K02339; EC 2.7.7.7]
* Mmol_1085: DNA ligase, NAD-dependent [K01972; EC 6.5.1.2]

This pathway is Mismatch repair - Methylotenera mobilis.
KEGG pathway mmb03430
Class: Genetic Information Processing > Replication and repair

DNA mismatch repair (MMR) is a highly conserved biological pathway that plays a key role in maintaining genomic stability. MMR corrects DNA mismatches generated during DNA replication, thereby preventing mutations from becoming permanent in dividing cells. MMR also suppresses homologous recombination and was recently shown to play a role in DNA damage signaling. Defects in MMR are associated with genome-wide instability, predisposition to certain types of cancer including HNPCC, resistance to certain chemotherapeutic agents, and abnormalities in meiosis and sterility in mammalian systems. The Escherichia coli MMR pathway has been extensively studied and is well characterized. In E. coli, the mismatch-activated MutS-MutL-ATP complex licenses MutH to incise the nearest unmethylated GATC sequence. UvrD and an exonuclease generate a gap. This gap is filled by pol III and DNA ligase. The GATC sites are then methylated by Dam. Several human MMR proteins have been identified based on their homology to E. coli MMR proteins. These include human homologs of MutS and MutL. Although E. coli MutS and MutL proteins are homodimers, human MutS and MutL homologs are heterodimers. The role of hemimethylated dGATC sites as a signal for strand discrimination is not conserved from E. coli to human. Human MMR is presumed to be nick-directed in vivo, and is thought to discriminate daughter and template strands using a strand-specific nick.
